Organism: Solanum tuberosum
Source: MapMan bin assignment (PLAZA 5.0)

Genes assigned to this bin (1):
- LOC102586140 (urease accessory protein G-like)

MapMan bin: Amino acid metabolism > degradation > arginine > urease accessory protein activities > urease accessory protein (ureG)
Identifier: 4.2.1.3.3
Parent bin: Amino acid metabolism > degradation > arginine > urease accessory protein activities
